A KEGG organism pathway
Organism: Dendrobates tinctorius (dyeing poison frog) (Eukaryotes > Animals > Amphibians > Anura)
Derived from the reference map by orthology, which does not show that the pathway is active here.

[Reaction sequence 1]
Step 1: Propanoyl-CoA => (S)-Methylmalonyl-CoA. ATP + Propanoyl-CoA + HCO3- <=> ADP + Orthophosphate + (S)-Methylmalonyl-CoA (R01859, EC 6.4.1.3). Catalysed by propionyl-CoA carboxylase alpha subunit: PCCA (141084674); propionyl-CoA carboxylase beta subunit: PCCB (141091114).
Step 2: (S)-Methylmalonyl-CoA => (R)-Methylmalonyl-CoA. (R)-Methylmalonyl-CoA <=> (S)-Methylmalonyl-CoA (R02765, EC 5.1.99.1). Catalysed by methylmalonyl-CoA/ethylmalonyl-CoA epimerase: MCEE (141098918).
Step 3: (R)-Methylmalonyl-CoA <=> Succinyl-CoA (R00833, EC 5.4.99.2). Catalysed by methylmalonyl-CoA mutase: MMUT (141098595).

[Reaction sequence 2 (genes listed for only part of it)]
Step 1: D-Ribulose 1,5-bisphosphate => 2-Phosphoglycolate + 3-Phospho-D-glycerate. Reaction R03140. No gene is listed for this step.
Step 2: 2-Phosphoglycolate => Glycolate. 2-Phosphoglycolate + H2O <=> Glycolate + Orthophosphate (R01334, EC 3.1.3.18). Catalysed by phosphoglycolate phosphatase: PGP (141069575).
Step 3: Glycolate + Oxygen <=> Glyoxylate + Hydrogen peroxide (R00475, EC 1.1.3.15). Catalysed by (S)-2-hydroxy-acid oxidase: HAO1 (141057315), HAO2 (141091414).
Step 4: Hydrogen peroxide => Oxygen. 2 Hydrogen peroxide <=> Oxygen + 2 H2O (R00009, EC 1.11.1.6). Catalysed by catalase: CAT (141046952).
Step 5: From the product of step 3: Glyoxylate + L-Glutamate => 2-Oxoglutarate + Glycine. Glycine + 2-Oxoglutarate <=> Glyoxylate + L-Glutamate (R00372, EC 2.6.1.44). Catalysed by alanine-glyoxylate transaminase / (R)-3-amino-2-methylpropionate-pyruvate transaminase: AGXT2 (141048397); alanine-glyoxylate transaminase / serine-glyoxylate transaminase / serine-pyruvate transaminase: AGXT (141095287).
- Alternative to step 5: Glyoxylate => Glycine. L-Alanine + Glyoxylate <=> Pyruvate + Glycine (R00369, EC 2.6.1.44). Catalysed by alanine-glyoxylate transaminase / (R)-3-amino-2-methylpropionate-pyruvate transaminase: AGXT2; alanine-glyoxylate transaminase / serine-glyoxylate transaminase / serine-pyruvate transaminase: AGXT.
Step 6: Glycine => L-Serine. 5,10-Methylenetetrahydrofolate + Glycine + H2O <=> Tetrahydrofolate + L-Serine (R00945, EC 2.1.2.1). Catalysed by glycine hydroxymethyltransferase: SHMT1 (141069134), SHMT2 (141091319).
Step 7: L-Serine + Glyoxylate <=> Hydroxypyruvate + Glycine (R00588, EC 2.6.1.45). Catalysed by alanine-glyoxylate transaminase / serine-glyoxylate transaminase / serine-pyruvate transaminase: AGXT.
Step 8: Hydroxypyruvate => D-Glycerate. Reaction R01388 or R01392. No gene is listed for this step.
Step 9: D-Glycerate => 3-Phospho-D-glycerate. Reaction R01514. No gene is listed for this step.
Step 10: From the product of step 7: Glycine => Ammonia. Glycine + Tetrahydrofolate + NAD+ <=> 5,10-Methylenetetrahydrofolate + Ammonia + CO2 + NADH + H+ (R01221, EC 1.4.1.27). Catalysed by glycine cleavage system P protein (glycine dehydrogenase): GLDC (141086288); dihydrolipoyl dehydrogenase: DLD (141087755); glycine cleavage system T protein (aminomethyltransferase): AMT (141069391); glycine cleavage system H protein: GCSH (141096042).

[Reaction sequence 3 (genes listed for only part of it)]
Step 1: Acetyl-CoA + Oxaloacetate <=> Citrate. Citrate + CoA <=> Acetyl-CoA + H2O + Oxaloacetate (R00351, EC 2.3.3.1). Catalysed by citrate synthase: CS (141076121).
Step 2: Citrate <=> cis-Aconitate. Citrate <=> cis-Aconitate + H2O (R01325, EC 4.2.1.3). Catalysed by aconitate hydratase: ACO2 (141052256), ACO1 (141055767).
Step 3: cis-Aconitate <=> Isocitrate. Isocitrate <=> cis-Aconitate + H2O (R01900, EC 4.2.1.3). Catalysed by aconitate hydratase: ACO2, ACO1.
Step 4: Isocitrate => Glyoxylate. Reaction R00479. No gene is listed for this step.
Step 5: Acetyl-CoA + Glyoxylate => (S)-Malate. Reaction R00472 or R00473 then R10612. No gene is listed for this step.
Step 6: (S)-Malate <=> Oxaloacetate. (S)-Malate + NAD+ <=> Oxaloacetate + NADH + H+ (R00342, EC 1.1.1.37). Catalysed by malate dehydrogenase: MDH1 (141057936); malate dehydrogenase: MDH2 (141087966).

[Further reactions]
- Acetyl-CoA => Acetoacetyl-CoA. 2 Acetyl-CoA <=> CoA + Acetoacetyl-CoA (R00238, EC 2.3.1.9). Catalysed by acetyl-CoA C-acetyltransferase: ACAT2 (141063582), ACAT1 (141096422).
- (2S)-Ethylmalonyl-CoA <=> (2R)-Ethylmalonyl-CoA (R09979, EC 5.1.99.1). Catalysed by methylmalonyl-CoA/ethylmalonyl-CoA epimerase: MCEE.
- L-Glutamate => L-Glutamine. ATP + L-Glutamate + Ammonia <=> ADP + Orthophosphate + L-Glutamine (R00253, EC 6.3.1.2). Catalysed by glutamine synthetase: 141046649, GLUL (141085778).
- Hydroxypyruvate <=> 2-Hydroxy-3-oxopropanoate (R01394, EC 5.3.1.22). Catalysed by hydroxypyruvate isomerase: HYI (141048678).
- D-Glycerate => 2-Phospho-D-glycerate. D-Glycerate + ATP <=> 2-Phospho-D-glycerate + ADP (R08572, EC 2.7.1.165). Catalysed by glycerate 2-kinase: GLYCTK (141077477).
- Acetate => Acetyl-CoA. ATP + Acetate + CoA <=> AMP + Diphosphate + Acetyl-CoA (R00235, EC 6.2.1.1). Catalysed by acetyl-CoA synthetase: 141053838, ACSS1 (141063439), ACSS2 (141069660).
- 4-Hydroxy-2-oxoglutarate <=> Pyruvate + Glyoxylate (R00470, EC 4.1.3.16). Catalysed by 4-hydroxy-2-oxoglutarate aldolase: HOGA1 (141056157).
- N-Formylderivatives => Formate. L-Formylkynurenine + H2O <=> Formate + L-Kynurenine (R01959, EC 3.5.1.9). Catalysed by arylformamidase: AFMID (141072600).

This pathway is Glyoxylate and dicarboxylate metabolism - Dendrobates tinctorius (dyeing poison frog).
KEGG pathway dtc00630
Class: Metabolism > Carbohydrate metabolism

[Modules complete in this genome]
- Propanoyl-CoA metabolism, propanoyl-CoA => succinyl-CoA (M00741)
- Glycine cleavage system (M00621)
